Biosynthesis of siderophore group nonribosomal peptides - Cronobacter condimenti
KEGG pathway ccon01053
Organism: Cronobacter condimenti (Prokaryotes > Bacteria > Enterobacteria > Cronobacter)
The steps and any description are KEGG's general ones. This genome's genes are matched to them by orthology.
Class: Metabolism > Metabolism of terpenoids and polyketides

[Reactions]
- Chorismate <=> Isochorismate (R01717, EC 5.4.4.2). Catalysed by isochorismate synthase: AFK62_14480; menaquinone-specific isochorismate synthase: AFK62_13345.
- Isochorismate => (2S,3S)-2,3-Dihydro-2,3-dihydroxybenzoate. Isochorismate + H2O <=> (2S,3S)-2,3-Dihydro-2,3-dihydroxybenzoate + Pyruvate (R03037, EC 3.3.2.1). Catalysed by bifunctional isochorismate lyase / aryl carrier protein: AFK62_14470.
- (2S,3S)-2,3-Dihydro-2,3-dihydroxybenzoate => 2,3-Dihydroxybenzoate. (2S,3S)-2,3-Dihydro-2,3-dihydroxybenzoate + NAD+ <=> 2,3-Dihydroxybenzoate + NADH + H+ (R01505, EC 1.3.1.28). Catalysed by 2,3-dihydro-2,3-dihydroxybenzoate dehydrogenase: AFK62_14465.
- 2,3-Dihydroxybenzoate => Enterochelin. 6 ATP + 3 2,3-Dihydroxybenzoate + 3 L-Serine <=> Enterochelin + 6 AMP + 6 Diphosphate (R07644, EC 6.3.2.14). Catalysed by bifunctional isochorismate lyase / aryl carrier protein: AFK62_14470; enterobactin synthetase component D / holo-[acyl-carrier protein] synthase: AFK62_05615; 2,3-dihydroxybenzoate---[aryl-carrier protein] ligase: entE (AFK62_14475); L-serine---[L-seryl-carrier protein] ligase: entF (AFK62_05635).

[Other genes on the map]
- /: holo-[acyl-carrier protein] synthase [EC:6.3.2.14 2.7.8.7]
- AFK62_14460: thioesterase [K24147]
